Organism: Mus musculus (translated from human by orthology)
Evidence: text mining, prediction, high-throughput screens or automatic expansion of pathway diagrams; not curated as such by hand

Text-mined or predicted regulation:
1. Transcription factors without a cited paper, each regulates transcription of [this gene product]: Cebpa, Ctcf, Egr1, Esr1, Foxa1, Spi1, Stat1, Tfap2c [PAZAR, DoRothEA confidence D]; Znf740 [ReMap, DoRothEA confidence D]

Target: Cyb5r1
Identifier: Q9DB73
Protein name: NADH-cytochrome b5 reductase 1